Organism: Aeromonas sobria. Proteins placed by automatic annotation (unreviewed entries).

Sub-pathway: glutaryl-CoA from L-lysine
Step 6 of 6: dihydrolipoyllysine-residue succinyltransferase (EC 2.3.1.61). Genes: CJP16_10325 (A0A2N3IZA7)
  N(6)-[(R)-dihydrolipoyl]-L-lysyl-[protein] + succinyl-CoA = N(6)-[(R)-S(8)-succinyldihydrolipoyl]-L-lysyl-[protein] + CoA [RHEA:15213]

Pathway: L-lysine degradation via saccharopine pathway (amino-acid degradation) in Aeromonas sobria.
